One subsystem of EMBL GEMs Rhodopirellula maiorica SM1, a genome-scale metabolic model of Rhodopirellula maiorica SM1: 16 reactions and 6 genes.
The model file names no subsystems; reactions are grouped by the subsystem or pathway that their identifiers have in BiGG, VMH, KEGG or MetaCyc, so a group may be only a fragment of its pathway.

reaction | equation | compartment | EC | gene rule | PMID
Lysine oxygenase | L-Lysine + O2 -> CO2 + H+ + H2O + 5-Aminopentanamide | cytosol | 1.13.12.2 | - | -
APENTAMAH | H2O + 5-Aminopentanamide -> 5-Aminopentanoate + Ammonia | cytosol | 3.5.1.30 | WP_008691006.1 | -
5-aminopentanoate:2-oxoglutarate aminotransferase | 2-Oxoglutarate + 5-Aminopentanoate <-> L-Glutamate + 5-Oxopentanoate | cytosol | 2.6.1.48 | - | -
2 aminoadipate transaminase | L-Glutamate + 2 Oxoadipate <-> 2-Oxoglutarate + L 2 Aminoadipate | cytosol | 2.6.1.39 | - | -
Glutarate-semialdehyde:NAD+ oxidoreductase | H2O + Nicotinamide adenine dinucleotide + 5-Oxopentanoate -> 2 H+ + Nicotinamide adenine dinucleotide - reduced + Glutarate | cytosol | 1.2.1.20 | WP_040764804.1 | -
Glutaryl-CoA synthetase | ATP + Coenzyme A + Glutarate -> ADP + Phosphate + Glutaryl-CoA | cytosol | 6.2.1.6 | WP_008695942.1 | -
Glutaryl-CoA dehydrogenase (citosol) | Flavin adenine dinucleotide oxidized + H+ + Glutaryl-CoA -> Crotonoyl-CoA + CO2 + Flavin adenine dinucleotide reduced | cytosol | 1.3.99.7 | - | -
Lysine racemase | L-Lysine <-> D-Lysine | cytosol | 5.1.1.9 | - | -
D Lysinepyruvate aminotransferase | Pyruvate + D-Lysine <-> D-Alanine + 6-Amino-2-oxohexanoate | cytosol | - | - | -
PPD2CSPp spontaneous cyclization reaction | 6-Amino-2-oxohexanoate <-> H2O + Delta1-Piperideine-2-carboxylate | cytosol | - | - | -
L PipecolateNADP 2 oxidoreductase | H+ + Nicotinamide adenine dinucleotide phosphate - reduced + Delta1-Piperideine-2-carboxylate -> Nicotinamide adenine dinucleotide phosphate + L-Pipecolate | cytosol | 1.5.1.21 | - | -
L Pipecolateoxygen 1 6 oxidoreductase | O2 + L-Pipecolate -> H+ + Hydrogen peroxide + 2,3,4,5-Tetrahydropyridine-2-carboxylate | cytosol | 1.5.3.7 | WP_008701277.1 | -
AAPSAS | H+ + H2O + 2,3,4,5-Tetrahydropyridine-2-carboxylate <-> L 2 Aminoadipate 6 semialdehyde | cytosol | 1.2.1.31, 1.4.1.18 | - | -
L-aminoadipate-semialdehyde dehydrogenase (NADH) | H2O + Nicotinamide adenine dinucleotide + L 2 Aminoadipate 6 semialdehyde -> 2 H+ + Nicotinamide adenine dinucleotide - reduced + L 2 Aminoadipate | cytosol | 1.2.1.31 | - | -
2 Oxoadipatelipoamde 2 oxidoreductase decarboxylating and acceptor succinylating | H+ + 2 Oxoadipate + Lipoamide -> CO2 + S-Glutaryldihydrolipoamide | cytosol | 1.2.4.2 | WP_008691494.1 | -
Glutaryl CoAdihydrolipoamide S succinyltransferase | Coenzyme A + S-Glutaryldihydrolipoamide -> Dihydrolipoamide + Glutaryl-CoA | cytosol | 2.3.1.61 | WP_008706019.1 | -

Genes: WP_008691006.1, WP_008695942.1, WP_008706019.1, WP_008701277.1, WP_008691494.1, WP_040764804.1

Subsystem: Lysine metabolism